Biotin biosynthesis in Lichenicoccus roseus

Class: Cofactor biosynthesis. Proteins placed by automatic annotation (unreviewed entries).

Sub-pathway: 7,8-diaminononanoate from 8-amino-7-oxononanoate (SAM route)
Step 1 of 1: adenosylmethionine--8-amino-7-oxononanoate transaminase (EC 2.6.1.62). Genes: bioA (FE263_04150, A0A5R9JG91)
  (8S)-8-amino-7-oxononanoate + S-adenosyl-L-methionine = S-adenosyl-4-methylsulfanyl-2-oxobutanoate + (7R,8S)-7,8-diammoniononanoate [RHEA:16861]

Sub-pathway: biotin from 7,8-diaminononanoate
Step 1 of 2: dethiobiotin synthase (EC 6.3.3.3). Genes: bioD (FE263_01400, A0A5R9J8G7)
  (7R,8S)-7,8-diammoniononanoate + CO2 + ATP = (4R,5S)-dethiobiotin + ADP + phosphate + 3 H(+) [RHEA:15805]
Step 2 of 2: biotin synthase (EC 2.8.1.6). Genes: bioB (FE263_07915, A0A5R9JCH8)
  (4R,5S)-dethiobiotin + (sulfur carrier)-SH + 2 reduced [2Fe-2S]-[ferredoxin] + 2 S-adenosyl-L-methionine = (sulfur carrier)-H + biotin + 2 5'-deoxyadenosine + 2 L-methionine + 2 oxidized [2Fe-2S]-[ferredoxin] [RHEA:22060]
